# OSTN
Organism: Pan troglodytes

Receptors in cell-cell communication lists:
NPR3: listed by ConnectomeDB2025; inferred from the human pair; PMID 17951249
PTPRU: listed by ConnectomeDB2025; inferred from the human pair; PMID 36178190